L-methionine biosynthesis via salvage pathway in Parasporobacterium paucivorans DSM 15970

Class: Amino-acid biosynthesis. Proteins placed by automatic annotation (unreviewed entries).

Sub-pathway: L-methionine from S-methyl-5-thio-alpha-D-ribose 1-phosphate
Step 1 of 6: S-methyl-5-thioribose-1-phosphate isomerase (EC 5.3.1.23). Genes: mtnA (SAMN02745691_01930, A0A1M6J7V2)
  5-(methylsulfanyl)-alpha-D-ribose 1-phosphate = 5-(methylsulfanyl)-D-ribulose 1-phosphate [RHEA:19989]
